Organism: Mus musculus (translated from human by orthology)

Regulation collected from pathway and interaction resources:
1. Binding partners, no direction known: Rabggtb [HuRI, IntAct; PMID 25416956, 32296183]

Target: B4galt7
Identifier: Q8R087
Protein name: Beta-1,4-galactosyltransferase 7